Lipopolysaccharide biosynthesis in Marixanthomonas ophiurae

Class: Bacterial outer membrane biogenesis. Proteins placed by automatic annotation (unreviewed entries).

Member: 3-deoxy-8-phosphooctulonate synthase (EC 2.5.1.55). Genes: DZ858_00305 (A0A3E1QE24)
  D-arabinose 5-phosphate + phosphoenolpyruvate + H2O = 3-deoxy-alpha-D-manno-2-octulosonate-8-phosphate + phosphate [RHEA:14053]
